Gluconeogenesis in Kordiimonas lacus

Class: Carbohydrate biosynthesis. Proteins placed by automatic annotation (unreviewed entries).

Member: triose-phosphate isomerase (EC 5.3.1.1). Genes: tpiA (SAMN04488071_1075, A0A1G6WDU8)
  D-glyceraldehyde 3-phosphate = dihydroxyacetone phosphate [RHEA:18585]
Member: phosphoenolpyruvate carboxykinase (ATP) (EC 4.1.1.49). Genes: pckA (SAMN04488071_3295, A0A1G7E5J0)
  oxaloacetate + ATP = phosphoenolpyruvate + ADP + CO2 [RHEA:18617]
